# Amino acid metabolism > degradation > branched-chain amino acid > valine > 3-hydroxyisobutyrate dehydrogenase

Organism: Chenopodium quinoa
Source: MapMan bin assignment (PLAZA 5.0)

Genes assigned to this bin (2):
- LOC110702117 (probable 3-hydroxyisobutyrate dehydrogenase, mitochondrial)
- LOC110728509 (probable 3-hydroxyisobutyrate dehydrogenase, mitochondrial)

Identifier: 4.2.7.6.1
Parent bin: Amino acid metabolism > degradation > branched-chain amino acid > valine
